Organism: Planococcus maitriensis. Proteins placed by automatic annotation (unreviewed entries).

Sub-pathway: 2-oxobutanoate from L-threonine
Step 1 of 1: threonine ammonia-lyase (EC 4.3.1.19). Genes: ilvA (DP119_13790, A0A365K1G4)
  L-threonine = 2-oxobutanoate + NH4(+) [RHEA:22108]

Sub-pathway: L-isoleucine from 2-oxobutanoate
Step 1 of 4: acetolactate synthase (EC 2.2.1.6). Genes: DP119_15170 (A0A365JZR7), ilvB (DP119_15175, A0A365JZU8)
  2 pyruvate + H(+) = (2S)-2-acetolactate + CO2 [RHEA:25249]
Step 2 of 4: ketol-acid reductoisomerase (NADP(+)) (EC 1.1.1.86); ketol-acid reductoisomerase [NAD(P)(+)] (EC 1.1.1.383). Genes: ilvC (DP119_15165, A0A365K078)
  (2R)-2,3-dihydroxy-3-methylbutanoate + NADP(+) = (2S)-2-acetolactate + NADPH + H(+) [RHEA:22068]
  (2R,3R)-2,3-dihydroxy-3-methylpentanoate + NADP(+) = (S)-2-ethyl-2-hydroxy-3-oxobutanoate + NADPH + H(+) [RHEA:13493]
Step 3 of 4: dihydroxy-acid dehydratase (EC 4.2.1.9). Genes: ilvD (DP119_13450, A0A365K1D5)
  (2R,3R)-2,3-dihydroxy-3-methylpentanoate = (S)-3-methyl-2-oxopentanoate + H2O [RHEA:27694]
  (2R)-2,3-dihydroxy-3-methylbutanoate = 3-methyl-2-oxobutanoate + H2O [RHEA:24809]
Step 4 of 4: branched-chain-amino-acid transaminase (EC 2.6.1.42). Genes: ilvE (DP119_15180, A0A365K090)
  L-leucine + 2-oxoglutarate = 4-methyl-2-oxopentanoate + L-glutamate [RHEA:18321]
  L-valine + 2-oxoglutarate = 3-methyl-2-oxobutanoate + L-glutamate [RHEA:24813]
  L-isoleucine + 2-oxoglutarate = (S)-3-methyl-2-oxopentanoate + L-glutamate [RHEA:24801]
Step 4 of 4: branched-chain-amino-acid transaminase (EC 2.6.1.42). Genes: DP119_11975 (A0A365K316)
  L-isoleucine + 2-oxoglutarate = (S)-3-methyl-2-oxopentanoate + L-glutamate [RHEA:24801]
  L-leucine + 2-oxoglutarate = 4-methyl-2-oxopentanoate + L-glutamate [RHEA:18321]
  L-valine + 2-oxoglutarate = 3-methyl-2-oxobutanoate + L-glutamate [RHEA:24813]

Pathway: L-isoleucine biosynthesis (amino-acid biosynthesis) in Planococcus maitriensis.
